AGORA2 Mesorhizobium loti NZP2037, a genome-scale metabolic model of Mesorhizobium loti NZP2037: subsystems with one or two reactions
Reactions are grouped by the subsystem they have in other AGORA2 strains.

Polycyclic aromatic hydrocarbon degradation
- 1-Hydroxy-2-naphthoate + 2 proton + Nicotinamide adenine dinucleotide - reduced + O2 -> 1,2-Naphthalenediol + Carbon dioxide + Water + Nicotinamide adenine dinucleotide in the cytoplasm. Salicylate hydroxylase (EC 1.14.13.1), encoded by A9174_RS14020 or A9174_RS26440 or A9174_RS33980.
- proton + Nicotinamide adenine dinucleotide - reduced + O2 + Salicylic acid, o-Hydroxybenzoic acid -> Catechol + Carbon dioxide + Water + Nicotinamide adenine dinucleotide in the cytoplasm. salicylate,NADH:oxygen oxidoreductase (1-hydroxylating, decarboxylating) (EC 1.14.13.1), encoded by A9174_RS33980 or A9174_RS26440 or A9174_RS14020.

Carbon fixation pathways in prokaryotes
- 3-hydroxypropanoyl-CoA(4-) <-> Water + acryloyl-CoA(4-) in the cytoplasm. 3-Hydroxypropionyl-CoA hydro-lyase, encoded by A9174_RS28590 or A9174_RS00515 or A9174_RS25140 or A9174_RS05425 or A9174_RS17315.

Aminobenzoate degradation
- 4-nitrophenyl phosphate(2-) + Water -> proton + hydrogenphosphate + 4-Hydroxynitrobenzene, p-Nitrophenol in the cytoplasm. 4-Nitrophenyl phosphate phosphohydrolase (EC 3.1.3.1, 3.1.3.2, 3.1.3.41), encoded by A9174_RS37080 or A9174_RS32935 or A9174_RS32950.
- Benzamide + Water -> benzoate + Ammonium in the cytoplasm. Acylamide aminohydrolase (EC 3.5.1.4), encoded by A9174_RS08240.

Transport, extracellular
- Benzamide [extracellular] <-> Benzamide [periplasm]. Benzamide diffusion extracellular to periplasm, no gene assigned.
- proton + Indolepyruvate <-> Carbon dioxide + indol-3-ylacetaldehyde in the cytoplasm. Indole-3-pyruvate decarboxylase (EC 4.1.1.43, 4.1.1.74), encoded by A9174_RS22110 or A9174_RS03650.

Others
- NG,NG-Dimethyl-L-arginine + Water <-> L-citrulline + Dimethylamine in the cytoplasm. NG,NG-Dimethyl-L-arginine dimethylamidohydrolase (EC 3.5.3.18), encoded by A9174_RS01505 or A9174_RS27705.
- Water + Peptide-L-methionine + Oxidized thioredoxin <-> Peptide-L-methionine (R)-S-oxide + Reduced thioredoxin in the cytoplasm. Peptide-methionine thioredoxin-disulfide S-oxidoreductase, encoded by A9174_RS03155 or A9174_RS06175.

Nucleotide sugar metabolism
- dTTP + D-Glucose 1-phosphate + proton -> dTDP-glucose(2-) + Diphosphate in the cytoplasm. Glucose-1-Phosphate Thymidylyltransferase (EC 2.7.7.24), encoded by A9174_RS28245 or A9174_RS32570.
- dTDP-glucose(2-) -> dTDP-4-dehydro-6-deoxy-alpha-D-glucose(2-) + Water in the cytoplasm. DTDPglucose 4, 6-Dehydratase (EC 4.2.1.46), encoded by A9174_RS13935 or A9174_RS28235 or A9174_RS28250.

Heparan sulfate degradation
- Water + Lactulose -> D-Fructose + D-Galactose in the cytoplasm. B-galactosidase (Lactulose), encoded by 935546.3.4226_16.peg.

tRNA Charging
- ATP + L-glutamate + tRNA (Glu) -> AMP + L-Glutamyl-tRNA(Glu) + Diphosphate in the cytoplasm. Glutamyl-tRNA synthetase (EC 6.1.1.17), encoded by A9174_RS22475.

Tetrahydrobiopterin metabolism
- GTP + Water -> 7,8-dihydroneopterin 3-triphosphate(4-) + Formate + proton in the cytoplasm. GTP Cyclohydrolase I (EC 3.5.4.16), encoded by 935546.3.2062_1.peg.
- 4a-hydroxytetrahydrobiopterin -> 6,7-dihydrobiopterin + Water in the cytoplasm. Tetrahydrobiopterin-4A-Carbinolamine Dehydratase, encoded by A9174_RS04870.

Miscellaneous
- Carbon dioxide + Water <-> proton + Bicarbonate in the cytoplasm. Carboxylic Acid Dissociation (EC 4.2.1.1), encoded by A9174_RS30765 or A9174_RS05655 or A9174_RS37290.

Selenoamino acid metabolism
- Water + selenomethionine <-> 2-Oxobutanoate + Methaneselenol + Ammonium in the cytoplasm. Cystathionine Gamma-Lyase (EC 4.4.1.1), encoded by 935546.3.2643.peg or 935546.3.5550.peg.

Biosynthesis of siderophore group nonribosomal peptides
- Water + Isochorismate -> 2,3-Dihydro-2,3-dihydroxybenzoate + Pyruvate in the cytoplasm. isochorismatase (EC 3.3.2.1), encoded by A9174_RS04310 or A9174_RS30215.

Squalene and cholesterol synthesis
- Isopentenyl diphosphate <-> Dimethylallyl diphosphate in the cytoplasm. Isopentenyl-Diphosphate D-Isomerase (EC 5.3.3.2), encoded by A9174_RS30905.

Oxidative phosphorylation
- Water + Diphosphate -> proton + 2 hydrogenphosphate in the cytoplasm. Inorganic Diphosphatase (EC 3.6.1.1), encoded by A9174_RS05700 or A9174_RS24850.